Organism: Maricaulis maris MCS10, genome GCF_000014745.1 (Alphaproteobacteria); 3 of 4 orthologous groups of one pathway present.

- ProB, Glutamate 5-kinase (COG0263; EC 2.7.2.11): MMAR10_RS13760 (WP_011644597.1, 385 aa), MMAR10_RS14390 (WP_011644716.1, 373 aa)
  L-glutamate + ATP = L-glutamyl 5-phosphate + ADP
- ProA, Gamma-glutamyl phosphate reductase (COG0014; EC 1.2.1.41): MMAR10_RS13770 (WP_011644599.1, 418 aa)
  L-glutamate 5-semialdehyde + phosphate + NADP(+) = L-glutamyl 5-phosphate + NADPH + H(+)
- ProC, Pyrroline-5-carboxylate reductase (COG0345; EC 1.5.1.2): MMAR10_RS03965 (WP_011642704.1, 280 aa), MMAR10_RS13765 (WP_011644598.1, 259 aa)
  (1) L-proline + NAD(+) = (S)-1-pyrroline-5-carboxylate + NADH + 2 H(+). (2) L-proline + NADP(+) = (S)-1-pyrroline-5-carboxylate + NADPH + 2 H(+)
Not found in this genome: OCDMu (COG2423)

Pathway or system: Proline biosynthesis.
